Organism: Solanum tuberosum
Source: MapMan bin assignment (Mercator4 v7, UniTato)

Genes assigned to this bin (1):
- Soltu.DM.03G014990

MapMan bin: Cell division > mitochondrion/peroxisome binary fission > peroxisome fission > peroxisomal fission factor *(PEX11b)
Identifier: 12.6.6.2
Parent bin: Cell division > mitochondrion/peroxisome binary fission > peroxisome fission
